(R)-mevalonate biosynthesis in Lodderomyces elongisporus NRRL YB-4239

Class: Metabolic intermediate biosynthesis. Proteins placed by automatic annotation (unreviewed entries).

Sub-pathway: (R)-mevalonate from acetyl-CoA
Step 3 of 3: hydroxymethylglutaryl-CoA reductase (NADPH) (EC 1.1.1.34). Genes: LELG_01348 (A5DVG2)
  (R)-mevalonate + 2 NADP(+) + CoA = (3S)-3-hydroxy-3-methylglutaryl-CoA + 2 NADPH + 2 H(+) [RHEA:15989]
